Organism: Paradevosia tibetensis. Proteins placed by automatic annotation (unreviewed entries).

Sub-pathway: L-threonine from L-aspartate
Step 1 of 5: aspartate kinase (EC 2.7.2.4). Genes: FNA67_18960 (A0A5B9DSD8)
  L-aspartate + ATP = 4-phospho-L-aspartate + ADP [RHEA:23776]
Step 2 of 5: aspartate-semialdehyde dehydrogenase (EC 1.2.1.11). Genes: asd (FNA67_20805, A0A5B9DTI7)
  L-aspartate 4-semialdehyde + phosphate + NADP(+) = 4-phospho-L-aspartate + NADPH + H(+) [RHEA:24284]
Step 5 of 5: threonine synthase (EC 4.2.3.1). Genes: FNA67_05235 (A0A5B9DKE3)
  O-phospho-L-homoserine + H2O = L-threonine + phosphate [RHEA:10840]

Not placed at a step:
Other members. Genes: FNA67_09865 (A0A5B9DN69)

Pathway: L-threonine biosynthesis (amino-acid biosynthesis) in Paradevosia tibetensis.
